Complex: Predicted complex C16orf96-CYLD-GAREM1-GAREM2 and others
Organism: Homo sapiens
Complex Portal accession: CPX-14378

Components:
C16orf96 (Uncharacterized protein C16orf96, UniProt A6NNT2)
NKX2-5 (Homeobox protein Nkx-2.5, UniProt P52952)
GRB2 (Growth factor receptor-bound protein 2, UniProt P62993)
GAREM2 (GRB2-associated and regulator of MAPK protein 2, UniProt Q75VX8)
SPATA2L (Spermatogenesis-associated protein 2-like protein, UniProt Q8IUW3)
THEMIS (Protein THEMIS, UniProt Q8N1K5)
OR6Q1 (Olfactory receptor 6Q1, UniProt Q8NGQ2)
GAREM1 (GRB2-associated and regulator of MAPK protein 1, UniProt Q9H706)
CYLD (Ubiquitin carboxyl-terminal hydrolase CYLD, UniProt Q9NQC7)
GLS2 (Glutaminase liver isoform, mitochondrial, UniProt Q9UI32)
SPATA2 (Spermatogenesis-associated protein 2, UniProt Q9UM82)

hu.MAP: huMAP3_12679.1
Evidence: machine learning method evidence used in automatic assertion (ECO:0008004)